# Amino acid metabolism > biosynthesis > aspartate family > asparagine > omega-amidase

Organism: Actinidia chinensis
Source: MapMan bin assignment (PLAZA 5.0)

Genes assigned to this bin (4):
- Actinidia29918
- Actinidia32179
- Actinidia25700
- Actinidia38464

Identifier: 4.1.2.1.4
Parent bin: Amino acid metabolism > biosynthesis > aspartate family > asparagine
